RNA biosynthesis > RNA polymerase II-dependent transcription > transcription elongation > ELONGATOR transcription elongation complex > component ELP2
Brassica rapa, MapMan bin assignment (PLAZA 5.0)

Identifier: 15.3.5.2.2
Parent bin: RNA biosynthesis > RNA polymerase II-dependent transcription > transcription elongation > ELONGATOR transcription elongation complex

Genes assigned to this bin (1):
- BraA06t23589Z
